Organism: Paraburkholderia megapolitana. Proteins placed by automatic annotation (unreviewed entries).

Sub-pathway: L-threonine from L-aspartate
Step 1 of 5: aspartate kinase (EC 2.7.2.4). Genes: SAMN05192543_105361 (A0A1I3NFM4)
  L-aspartate + ATP = 4-phospho-L-aspartate + ADP [RHEA:23776]
Step 2 of 5: aspartate-semialdehyde dehydrogenase (EC 1.2.1.11). Genes: asd (SAMN05192543_104490, A0A1I3LM68)
  L-aspartate 4-semialdehyde + phosphate + NADP(+) = 4-phospho-L-aspartate + NADPH + H(+) [RHEA:24284]
Step 4 of 5: homoserine kinase (EC 2.7.1.39). Genes: thrB (SAMN05192543_104553, A0A1I3LSG8)
  L-homoserine + ATP = O-phospho-L-homoserine + ADP + H(+) [RHEA:13985]
Step 5 of 5: threonine synthase (EC 4.2.3.1). Genes: SAMN05192543_107219 (A0A1I3REW2)
  O-phospho-L-homoserine + H2O = L-threonine + phosphate [RHEA:10840]

Not placed at a step:
Other members. Genes: SAMN05192543_107218 (A0A1I3RGK5)

Pathway: L-threonine biosynthesis (amino-acid biosynthesis) in Paraburkholderia megapolitana.
